Pathway: Benzoate degradation - Serratia sarumanii
KEGG pathway ssar00362
Organism: Serratia sarumanii (Prokaryotes > Bacteria > Enterobacteria > Serratia)
Genes are placed on KEGG's reference pathway by orthology. The organism may not use every step.
Only part of this genome's gene assignments is listed here.
Class: Metabolism > Xenobiotics biodegradation and metabolism

[Reactions]
* Cyclohexane-1-carboxylate => trans-4-Hydroxycyclohexanecarboxylate. Cyclohexane-1-carboxylate + 2 Reduced ferredoxin + Oxygen + 2 H+ <=> trans-4-Hydroxycyclohexanecarboxylate + 2 Oxidized ferredoxin + H2O (R13327, EC 1.14.15.40). Catalysed by 3-phenylpropionate/trans-cinnamate dioxygenase ferredoxin reductase component: SSARUM_003963; ferredoxin, 2Fe-2S: fdx (SSARUM_003608).
* 3-Oxoadipate => 3-Oxoadipyl-CoA. Succinyl-CoA + 3-Oxoadipate <=> Succinate + 3-Oxoadipyl-CoA (R02990, EC 2.8.3.6). Catalysed by 3-oxoadipate CoA-transferase, alpha subunit: SSARUM_003037; 3-oxoadipate CoA-transferase, beta subunit: SSARUM_003038.
* 3-Oxoadipyl-CoA => Succinyl-CoA + Acetyl-CoA. Succinyl-CoA + Acetyl-CoA <=> CoA + 3-Oxoadipyl-CoA (R00829, EC 2.3.1.16, 2.3.1.174). Catalysed by acetyl-CoA acyltransferase: fadA (SSARUM_000217), fadI (SSARUM_003353); 3-oxoadipyl-CoA thiolase: pcaF (SSARUM_003039).
* 3,4-Dihydroxybenzoate => 3-Carboxy-cis,cis-muconate. 3,4-Dihydroxybenzoate + Oxygen <=> 3-Carboxy-cis,cis-muconate (R01631, EC 1.13.11.3). Catalysed by protocatechuate 3,4-dioxygenase, alpha subunit: pcaG (SSARUM_003044); protocatechuate 3,4-dioxygenase, beta subunit: pcaH (SSARUM_003045).
* 3-Carboxy-cis,cis-muconate => 2-Carboxy-2,5-dihydro-5-oxofuran-2-acetate. 2-Carboxy-2,5-dihydro-5-oxofuran-2-acetate <=> 3-Carboxy-cis,cis-muconate (R03307, EC 5.5.1.2). Catalysed by 3-carboxy-cis,cis-muconate cycloisomerase: pcaB (SSARUM_003040).
* 2-Carboxy-2,5-dihydro-5-oxofuran-2-acetate <=> 2-Oxo-2,3-dihydrofuran-5-acetate. 2-Carboxy-2,5-dihydro-5-oxofuran-2-acetate <=> 2-Oxo-2,3-dihydrofuran-5-acetate + CO2 (R03470, EC 4.1.1.44). Catalysed by 4-carboxymuconolactone decarboxylase: SSARUM_001389, pcaC (SSARUM_003042).
* 4-Hydroxybenzoate <=> 3,4-Dihydroxybenzoate. 4-Hydroxybenzoate + Oxygen + NADPH + H+ <=> 3,4-Dihydroxybenzoate + NADP+ + H2O (R01298, EC 1.14.13.2). Catalysed by p-hydroxybenzoate 3-monooxygenase: SSARUM_002414.
* 3-Hydroxypimeloyl-CoA => 3-Oxopimeloyl-CoA. 3-Hydroxypimeloyl-CoA + NAD+ <=> 3-Oxopimeloyl-CoA + NADH + H+ (R05305, EC 1.1.1.35). Catalysed by 3-hydroxyacyl-CoA dehydrogenase / enoyl-CoA hydratase / 3-hydroxybutyryl-CoA epimerase: fadJ (SSARUM_003352); 3-hydroxyacyl-CoA dehydrogenase / enoyl-CoA hydratase / 3-hydroxybutyryl-CoA epimerase / enoyl-CoA isomerase: fadB (SSARUM_000218).
* 3-Oxopimeloyl-CoA => Glutaryl-CoA. 3-Oxopimeloyl-CoA + CoA <=> Glutaryl-CoA + Acetyl-CoA (R05586, EC 2.3.1.16). Catalysed by acetyl-CoA acyltransferase: fadA, fadI.
* Crotonoyl-CoA => (S)-3-Hydroxybutanoyl-CoA. (S)-3-Hydroxybutanoyl-CoA <=> Crotonoyl-CoA + H2O (R03026, EC 4.2.1.17). Catalysed by enoyl-CoA hydratase: SSARUM_002992; 3-hydroxyacyl-CoA dehydrogenase / enoyl-CoA hydratase / 3-hydroxybutyryl-CoA epimerase: fadJ; 3-hydroxyacyl-CoA dehydrogenase / enoyl-CoA hydratase / 3-hydroxybutyryl-CoA epimerase / enoyl-CoA isomerase: fadB.
* (S)-3-Hydroxybutanoyl-CoA => Acetoacetyl-CoA. (S)-3-Hydroxybutanoyl-CoA + NADP+ <=> Acetoacetyl-CoA + NADPH + H+ (R01976, EC 1.1.1.157). Catalysed by 3-hydroxybutyryl-CoA dehydrogenase: SSARUM_000511, SSARUM_001753, SSARUM_002994.
* Acetoacetyl-CoA => Acetyl-CoA. 2 Acetyl-CoA <=> CoA + Acetoacetyl-CoA (R00238, EC 2.3.1.16, 2.3.1.9). Catalysed by acetyl-CoA C-acetyltransferase: SSARUM_000510; acetyl-CoA acyltransferase: fadA, fadI.
* 3-Hydroxybenzoate => 2,5-Dihydroxybenzoate. 3-Hydroxybenzoate + Oxygen + NADH + H+ <=> 2,5-Dihydroxybenzoate + NAD+ + H2O (R02589, EC 1.14.13.24). Catalysed by 3-hydroxybenzoate 6-monooxygenase: SSARUM_003223.
